# RNA processing > organelle machinery > pre-mRNA splicing > plastidial RNA splicing > group-II intron splicing > CRS2-CAF splicing factor complexes > component CRS2

Organism: Lactuca sativa
Source: MapMan bin assignment (PLAZA 5.0)

Genes assigned to this bin (1):
- Lsat_1_v5_gn_4_154560

Identifier: 16.11.4.1.1.9.1
Parent bin: RNA processing > organelle machinery > pre-mRNA splicing > plastidial RNA splicing > group-II intron splicing > CRS2-CAF splicing factor complexes
